One subsystem of EMBL GEMs Pantoea septica LMG 5345, a genome-scale metabolic model of Pantoea septica LMG 5345: 8 reactions and 6 genes.
The model file names no subsystems; reactions are grouped by the subsystem or pathway that their identifiers have in BiGG, VMH, KEGG or MetaCyc, so a group may be only a fragment of its pathway.

1. 4-(2-Aminoethyl)-1,2-benzenediol:oxygen oxidoreductase(deaminating)(flavin-containing), EC 1.4.99.4
   Dopamine + H2O + O2 -> 3,4-Dihydroxyphenylacetaldehyde + Hydrogen peroxide + Ammonium  (periplasm)

2. Allantoinase, EC 3.5.2.5
   Allantoin + H2O -> Allantoate + H+  (cytosol)
   Genes: WP_033792308.1 or WP_084886020.1

3. Carboxylic acid dissociation
   CO2 + H2O <-> Carbonic acid  (cytosol)
   Genes: WP_084883502.1

4. Nitric oxide dioxygenase, EC 1.14.12.17
   Nicotinamide adenine dinucleotide - reduced + 2 Nitric oxide + 2 O2 -> H+ + Nicotinamide adenine dinucleotide + 2 Nitrate  (cytosol)
   Genes: WP_084885901.1

5. Ferredoxin-nitrate reductase, EC 1.7.7.2
   2 H+ + Nitrate + 2 Reduced ferredoxin -> H2O + Nitrite + 2 Oxidized ferredoxin  (cytosol)
   Genes: WP_084881906.1

6. Nitric oxide dioxygenase, EC 1.14.12.17
   Nicotinamide adenine dinucleotide phosphate - reduced + 2 Nitric oxide + 2 O2 -> H+ + Nicotinamide adenine dinucleotide phosphate + 2 Nitrate  (cytosol)
   Genes: WP_084885901.1

7. Tyramine:oxygen oxidoreductase(deaminating)(flavin-containing) (periplasm), EC 1.4.99.4
   H2O + O2 + Tyramine -> 4-Hydroxyphenylacetaldehyde + Hydrogen peroxide + Ammonium  (periplasm)

8. Ureidoglycolate hydrolase, EC 3.5.3.19
   2 H+ + H2O + (-)-Ureidoglycolate -> CO2 + Glyoxylate + 2 Ammonium  (cytosol)
   Genes: WP_084886005.1

Genes: WP_033792308.1, WP_084886020.1, WP_084883502.1, WP_084881906.1, WP_084885901.1, WP_084886005.1

Subsystem: Nitrogen metabolism